A KEGG organism pathway
Organism: Paraburkholderia bonniea (Prokaryotes > Bacteria > Betaproteobacteria > Paraburkholderia)
Projected from a reference pathway through KEGG orthologs, so not all of it need apply to this organism.

[Reactions]
- 1-alpha-D-[(1->4)-alpha-D-Glucosyl](n-1)-alpha-D-glucopyranoside => alpha,alpha-Trehalose. 1-alpha-D-[(1->4)-alpha-D-Glucosyl](n-1)-alpha-D-glucopyranoside + H2O <=> alpha,alpha-Trehalose + Maltodextrin (R11256, EC 3.2.1.141). Catalysed by maltooligosyltrehalose trehalohydrolase: QS306_16665.
- D-Glucose 1-phosphate => UDP-glucose. UTP + D-Glucose 1-phosphate <=> Diphosphate + UDP-glucose (R00289, EC 2.7.7.9). Catalysed by UTP--glucose-1-phosphate uridylyltransferase: galU (QS306_06880).
- Starch => D-Glucose 1-phosphate. Starch + Orthophosphate <=> Amylose + D-Glucose 1-phosphate (R02111, EC 2.4.1.1). Catalysed by 4-alpha-glucanotransferase: malQ (QS306_16670).
- D-Glucose 1-phosphate <=> D-Glucose 6-phosphate (R08639, EC 5.4.2.2). Catalysed by phosphomannomutase / phosphoglucomutase: QS306_10700.
- D-Glucose => D-Glucose 6-phosphate. ATP + D-Glucose <=> ADP + D-Glucose 6-phosphate (R00299, EC 2.7.1.2). Catalysed by glucokinase: QS306_04460.
- D-Glucose 6-phosphate <=> D-Fructose 6-phosphate (R00771, EC 5.3.1.9). Catalysed by glucose-6-phosphate isomerase: pgi (QS306_07745).
- UDP-glucose + D-Glucose 6-phosphate => alpha,alpha'-Trehalose 6-phosphate. UDP-glucose + alpha-D-Glucose 6-phosphate <=> UDP + alpha,alpha'-Trehalose 6-phosphate (R02737, EC 2.4.1.15). Catalysed by trehalose 6-phosphate synthase: otsA (QS306_09730), otsA (QS306_10085).
- alpha,alpha'-Trehalose 6-phosphate => alpha,alpha-Trehalose. alpha,alpha'-Trehalose 6-phosphate + H2O <=> alpha,alpha-Trehalose + Orthophosphate (R02778, EC 3.1.3.12). Catalysed by trehalose 6-phosphate phosphatase: otsB (QS306_10090).
- Starch <=> Dextrin + Maltose (R02112, EC 3.2.1.1). Catalysed by maltose alpha-D-glucosyltransferase / alpha-amylase: treS (QS306_16660).
- Maltose <=> alpha,alpha-Trehalose (R01557, EC 5.4.99.16). Catalysed by maltose alpha-D-glucosyltransferase / alpha-amylase: treS.
- Maltose => D-Glucose + Amylose. Amylose + n D-Glucose <=> n Maltose (R05196, EC 2.4.1.25). Catalysed by 4-alpha-glucanotransferase: malQ.
- Maltodextrin => Maltose. Maltodextrin + H2O <=> Maltose (R11262, EC 3.2.1.1). Catalysed by maltose alpha-D-glucosyltransferase / alpha-amylase: treS.
- D-Fructose => D-Fructose 6-phosphate. ATP + D-Fructose <=> ADP + D-Fructose 6-phosphate (R00760, EC 2.7.1.4). Catalysed by fructokinase: QS306_00830.

The pathway described above: Starch and sucrose metabolism - Paraburkholderia bonniea
KEGG pathway pbon00500
Class: Metabolism > Carbohydrate metabolism
